Organism: Panacagrimonas perspica. Proteins placed by automatic annotation (unreviewed entries).

Sub-pathway: 7,8-dihydroneopterin triphosphate from GTP
Step 1 of 1: GTP cyclohydrolase I (EC 3.5.4.16). Genes: folE (DFR24_3579, A0A4R7P129)
  GTP + H2O = 7,8-dihydroneopterin 3'-triphosphate + formate + H(+) [RHEA:17473]

Pathway: 7,8-dihydroneopterin triphosphate biosynthesis (cofactor biosynthesis) in Panacagrimonas perspica.
